L-serine biosynthesis in Enterococcus saccharolyticus subsp. saccharolyticus ATCC 43076

Class: Amino-acid biosynthesis. Proteins placed by automatic annotation (unreviewed entries).

Sub-pathway: L-serine from 3-phospho-D-glycerate
Step 1 of 3: phosphoglycerate dehydrogenase (EC 1.1.1.95); 2-oxoglutarate reductase (EC 1.1.1.399). Genes: OMQ_02128 (S0JF20)
  (2R)-3-phosphoglycerate + NAD(+) = 3-phosphooxypyruvate + NADH + H(+) [RHEA:12641]
  (R)-2-hydroxyglutarate + NAD(+) = 2-oxoglutarate + NADH + H(+) [RHEA:49612]
Step 2 of 3: phosphoserine transaminase (EC 2.6.1.52). Genes: serC (OMQ_02129, S0J0Q0)
  O-phospho-L-serine + 2-oxoglutarate = 3-phosphooxypyruvate + L-glutamate [RHEA:14329]
  4-(phosphooxy)-L-threonine + 2-oxoglutarate = (R)-3-hydroxy-2-oxo-4-phosphooxybutanoate + L-glutamate [RHEA:16573]
